# Phagosome - Carex rostrata (bottle sedge)
KEGG pathway crot04145
Organism: Carex rostrata (bottle sedge) (Eukaryotes > Plants > Monocots > Sedge family)
Derived from the reference map by orthology, which does not show that the pathway is active here.
Only part of this genome's gene assignments is listed here.
Class: Cellular Processes > Transport and catabolism

Genes:
- VPS34 (144567964): phosphatidylinositol 3-kinase [K00914; EC 2.7.1.137]
- 144562715: V-type H+-transporting ATPase subunit d [K02146]
- 144569168: V-type H+-transporting ATPase subunit F [K02151]
- 144548483: V-type H+-transporting ATPase subunit G [K02152]
- 144567785: V-type H+-transporting ATPase subunit e [K02153]
- 144547433: V-type H+-transporting ATPase subunit a [K02154]
- VHA-A1 (144574106): V-type H+-transporting ATPase subunit a [K02154]
- 144562748: V-type H+-transporting ATPase 21kDa proteolipid subunit [K03661]
- 144553483: protein transport protein Sec61 subunit gamma-like [K07342]
- 144544449: calreticulin [K08057]
- ATG6 (144563036): beclin [K08334]
- 144553364: ubiquitin-like protein ATG12 [K08336]
- APG5 (144572393): autophagy-related protein 5 [K08339]
- 144569512: autophagy-related protein 8C-like [K08341]
- ATG3 (144551628): ubiquitin-like-conjugating enzyme ATG3 [K08343]
- SEC22 (144569304): vesicle transport protein SEC22 [K08517]
- 144546732: dynein light chain LC8-type [K10418]
- VPS11 (144553449): vacuolar protein sorting-associated protein 11 [K20179]
- VCL1 (144562618): vacuolar protein sorting-associated protein 16 [K20180]
- ATVPS33 (144562320): vacuolar protein sorting-associated protein 33A [K20182]
- EMB2754 (144565689): Vam6/Vps39-like protein vacuolar protein sorting-associated protein 39 [K20183]
- VPS41 (144546289): vacuolar protein sorting-associated protein 41 [K20184]
- 144573006: vacuolar fusion protein MON1 [K20195]
- 144575421: vacuolar fusion protein CCZ1, animal type [K27045]
